Biotin metabolism - Solea solea (common sole)
KEGG pathway ssoe00780
Organism: Solea solea (common sole) (Eukaryotes > Animals > Fishes > other Teleostei)
Genes are placed on KEGG's reference pathway by orthology. The organism may not use every step.
Class: Metabolism > Metabolism of cofactors and vitamins

Biotin (vitamin H or vitamin B7) is the essential cofactor of biotin-dependent carboxylases, such as pyruvate carboxylase and acetyl-CoA carboxylase. Mammals cannot synthesize biotin, while in bacteria, fungi, and plants it is synthesized from pimelate thioester through different pathways. In E. coli and many organisms, pimelate thioester is derived from malonyl-ACP. The pathway starts with the methylation to malonyl-ACP methyl ester, followed by the fatty acid chain elongation cycle to form pimeloyl-ACP methyl ester, which is then demethylated to form pimeloyl-ACP. Pimeloyl-ACP is converted to biotin through the final four steps in the biotin bicyclic ring assembly, which are conserved among biotin-producing organisms. In B. subtilis, biotin is derived from pimeloyl-ACP formed by oxidative cleavage of long-chain acyl-ACPs. Some bacteria synthesize biotin from pimeloyl-CoA derived from pimelate. Biotin is covalently attached to biotin-dependent carboxylase by biotin protein ligase, also known as holocarboxylase synthase in mammals, to form an active holocarboxylase. After degradation of the biotinylated carboxylase into biocytin, it is further degraded by biotinidase to release free biotin, which is recycled in holocarboxylase synthesis. Biotin is catabolized by beta-oxidation of the valeric acid side chain or oxidation of sulfur in the heterocyclic ring.

## Reactions
  Malonyl-[acp] methyl ester => 3-Ketoglutaryl-[acp] methyl ester. Malonyl-[acp] methyl ester + Malonyl-[acyl-carrier protein] <=> 3-Ketoglutaryl-[acp] methyl ester + CO2 + Acyl-carrier protein (R10115, EC 2.3.1.179). Catalysed by 3-oxoacyl-[acyl-carrier-protein] synthase II: oxsm (131447842).
  Glutaryl-[acp] methyl ester => 3-Ketopimeloyl-[acp] methyl ester. Glutaryl-[acp] methyl ester + Malonyl-[acyl-carrier protein] <=> 3-Ketopimeloyl-[acp] methyl ester + CO2 + Acyl-carrier protein (R10119, EC 2.3.1.179). Catalysed by 3-oxoacyl-[acyl-carrier-protein] synthase II: oxsm.
  Biotin => Biotinyl-5'-AMP. ATP + Biotin <=> Diphosphate + Biotinyl-5'-AMP (R01074, EC 6.3.4.10, 6.3.4.11, 6.3.4.15, 6.3.4.9). Catalysed by biotin---protein ligase: hlcs (131458724).
  Biotinyl-5'-AMP => Holo-[carboxylase]. Biotinyl-5'-AMP + Apo-[carboxylase] <=> AMP + Holo-[carboxylase] (R05145, EC 6.3.4.10, 6.3.4.11, 6.3.4.15, 6.3.4.9). Catalysed by biotin---protein ligase: hlcs.
  Biocytin => L-Lysine + Biotin. Biocytin + H2O <=> Biotin + L-Lysine (R01077, EC 3.5.1.12). Catalysed by biotinidase: btd (131446917).
